Pathway: Peptidoglycan biosynthesis - Bacteroides nordii
KEGG pathway bno00550
Organism: Bacteroides nordii (Prokaryotes > Bacteria > Bacteroidota > Bacteroides)
Genes are placed on KEGG's reference pathway by orthology. The organism may not use every step.
Class: Metabolism > Glycan biosynthesis and metabolism

Reactions:
UDP-N-acetyl-alpha-D-glucosamine => UDP-N-acetyl-3-(1-carboxyvinyl)-D-glucosamine. Phosphoenolpyruvate + UDP-N-acetyl-alpha-D-glucosamine <=> UDP-N-acetyl-3-(1-carboxyvinyl)-D-glucosamine + Orthophosphate (R00660, EC 2.5.1.7). Catalysed by UDP-N-acetylglucosamine 1-carboxyvinyltransferase: murA (K8P02_13335).
UDP-N-acetyl-3-(1-carboxyvinyl)-D-glucosamine => UDP-N-acetylmuramate. UDP-N-acetylmuramate + NAD+ <=> UDP-N-acetyl-3-(1-carboxyvinyl)-D-glucosamine + NADH + H+ (R03191, EC 1.3.1.98). Catalysed by UDP-N-acetylmuramate dehydrogenase: murB (K8P02_10435).
UDP-N-acetylmuramate => UDP-N-acetylmuramoyl-L-alanine. ATP + UDP-N-acetylmuramate + L-Alanine <=> ADP + Orthophosphate + UDP-N-acetylmuramoyl-L-alanine (R03193, EC 6.3.2.8). Catalysed by UDP-N-acetylmuramate--alanine ligase: murC (K8P02_19720).
UDP-N-acetylmuramoyl-L-alanine => UDP-N-acetylmuramoyl-L-alanyl-D-glutamate. ATP + UDP-N-acetylmuramoyl-L-alanine + D-Glutamate <=> ADP + Orthophosphate + UDP-N-acetylmuramoyl-L-alanyl-D-glutamate (R02783, EC 6.3.2.9). Catalysed by UDP-N-acetylmuramoylalanine--D-glutamate ligase: murD (K8P02_19735).
UDP-N-acetylmuramoyl-L-alanyl-gamma-D-glutamyl-L-lysine + D-Alanyl-D-alanine => UDPMurNAc(oyl-L-Ala-D-gamma-Glu-L-Lys-D-Ala-D-Ala). ATP + UDP-N-acetylmuramoyl-L-alanyl-gamma-D-glutamyl-L-lysine + D-Alanyl-D-alanine <=> ADP + Orthophosphate + UDPMurNAc(oyl-L-Ala-D-gamma-Glu-L-Lys-D-Ala-D-Ala) (R04573, EC 6.3.2.10). Catalysed by Alr-MurF fusion protein: K8P02_00845; UDP-N-acetylmuramoyl-tripeptide--D-alanyl-D-alanine ligase: K8P02_20475.
UDPMurNAc(oyl-L-Ala-D-gamma-Glu-L-Lys-D-Ala-D-Ala) + di-trans,poly-cis-Undecaprenyl phosphate => MurAc(oyl-L-Ala-D-gamma-Glu-L-Lys-D-Ala-D-Ala)-diphospho-undecaprenol. UDPMurNAc(oyl-L-Ala-D-gamma-Glu-L-Lys-D-Ala-D-Ala) + di-trans,poly-cis-Undecaprenyl phosphate <=> UMP + MurAc(oyl-L-Ala-D-gamma-Glu-L-Lys-D-Ala-D-Ala)-diphospho-undecaprenol (R05629, EC 2.7.8.13). Catalysed by phospho-N-acetylmuramoyl-pentapeptide-transferase: mraY (K8P02_19740).
MurAc(oyl-L-Ala-D-gamma-Glu-L-Lys-D-Ala-D-Ala)-diphospho-undecaprenol => Undecaprenyl-diphospho-N-acetylmuramoyl-(N-acetylglucosamine)-L-alanyl-gamma-D-glutamyl-L-lysyl-D-alanyl-D-alanine. MurAc(oyl-L-Ala-D-gamma-Glu-L-Lys-D-Ala-D-Ala)-diphospho-undecaprenol + UDP-N-acetyl-alpha-D-glucosamine <=> Undecaprenyl-diphospho-N-acetylmuramoyl-(N-acetylglucosamine)-L-alanyl-gamma-D-glutamyl-L-lysyl-D-alanyl-D-alanine + UDP (R05662, EC 2.4.1.227). Catalysed by UDP-N-acetylglucosamine--N-acetylmuramyl-(pentapeptide) pyrophosphoryl-undecaprenol N-acetylglucosamine transferase: murG (K8P02_19725).
UDP-N-acetylmuramoyl-L-alanyl-D-glutamate => UDP-N-acetylmuramoyl-L-alanyl-gamma-D-glutamyl-meso-2,6-diaminopimelate. ATP + UDP-N-acetylmuramoyl-L-alanyl-D-glutamate + meso-2,6-Diaminoheptanedioate <=> ADP + Orthophosphate + UDP-N-acetylmuramoyl-L-alanyl-gamma-D-glutamyl-meso-2,6-diaminopimelate (R02788, EC 6.3.2.13). Catalysed by UDP-N-acetylmuramoyl-L-alanyl-D-glutamate--2,6-diaminopimelate ligase: K8P02_19745.
UDP-N-acetylmuramoyl-L-alanyl-gamma-D-glutamyl-meso-2,6-diaminopimelate + D-Alanyl-D-alanine => UDP-N-acetylmuramoyl-L-alanyl-D-glutamyl-6-carboxy-L-lysyl-D-alanyl-D-alanine. ATP + UDP-N-acetylmuramoyl-L-alanyl-gamma-D-glutamyl-meso-2,6-diaminopimelate + D-Alanyl-D-alanine <=> ADP + Orthophosphate + UDP-N-acetylmuramoyl-L-alanyl-D-glutamyl-6-carboxy-L-lysyl-D-alanyl-D-alanine (R04617, EC 6.3.2.10). Catalysed by Alr-MurF fusion protein: K8P02_00845; UDP-N-acetylmuramoyl-tripeptide--D-alanyl-D-alanine ligase: K8P02_20475.
UDP-N-acetylmuramoyl-L-alanyl-D-glutamyl-6-carboxy-L-lysyl-D-alanyl-D-alanine + di-trans,poly-cis-Undecaprenyl phosphate => Undecaprenyl-diphospho-N-acetylmuramoyl-L-alanyl-D-glutamyl-meso-2,6-diaminopimeloyl-D-alanyl-D-alanine. UDP-N-acetylmuramoyl-L-alanyl-D-glutamyl-6-carboxy-L-lysyl-D-alanyl-D-alanine + di-trans,poly-cis-Undecaprenyl phosphate <=> UMP + Undecaprenyl-diphospho-N-acetylmuramoyl-L-alanyl-D-glutamyl-meso-2,6-diaminopimeloyl-D-alanyl-D-alanine (R05630, EC 2.7.8.13). Catalysed by phospho-N-acetylmuramoyl-pentapeptide-transferase: mraY.
Undecaprenyl-diphospho-N-acetylmuramoyl-L-alanyl-D-glutamyl-meso-2,6-diaminopimeloyl-D-alanyl-D-alanine => Undecaprenyl-diphospho-N-acetylmuramoyl-(N-acetylglucosamine)-L-alanyl-D-glutamyl-meso-2,6-diaminopimeloyl-D-alanyl-D-alanine. Undecaprenyl-diphospho-N-acetylmuramoyl-L-alanyl-D-glutamyl-meso-2,6-diaminopimeloyl-D-alanyl-D-alanine + UDP-N-acetyl-alpha-D-glucosamine <=> Undecaprenyl-diphospho-N-acetylmuramoyl-(N-acetylglucosamine)-L-alanyl-D-glutamyl-meso-2,6-diaminopimeloyl-D-alanyl-D-alanine + UDP (R05032, EC 2.4.1.227). Catalysed by UDP-N-acetylglucosamine--N-acetylmuramyl-(pentapeptide) pyrophosphoryl-undecaprenol N-acetylglucosamine transferase: murG.
UDP-N-acetyl-3-(1-carboxyvinyl)-D-glucosamine => UDP-N-acetylmuramate. UDP-N-acetylmuramate + NADP+ <=> UDP-N-acetyl-3-(1-carboxyvinyl)-D-glucosamine + NADPH + H+ (R03192, EC 1.3.1.98). Catalysed by UDP-N-acetylmuramate dehydrogenase: murB.
D-Alanine <=> D-Alanyl-D-alanine. ATP + 2 D-Alanine <=> ADP + Orthophosphate + D-Alanyl-D-alanine (R01150, EC 6.3.2.4). Catalysed by D-alanine-D-alanine ligase: K8P02_20615.
trans,trans-Farnesyl diphosphate => di-trans,poly-cis-Undecaprenyl diphosphate. trans,trans-Farnesyl diphosphate + 8 Isopentenyl diphosphate <=> di-trans,poly-cis-Undecaprenyl diphosphate + 8 Diphosphate (R06447, EC 2.5.1.31). Catalysed by undecaprenyl diphosphate synthase: K8P02_20705.
di-trans,poly-cis-Undecaprenyl diphosphate => di-trans,poly-cis-Undecaprenyl phosphate. di-trans,poly-cis-Undecaprenyl diphosphate + H2O <=> di-trans,poly-cis-Undecaprenyl phosphate + Orthophosphate (R05627, EC 3.6.1.27). Catalysed by undecaprenyl-diphosphatase: K8P02_18570; undecaprenyl-diphosphatase: K8P02_12980.

Other genes on the map:
mtgA (K8P02_09015): monofunctional biosynthetic peptidoglycan transglycosylase [K03814; EC 2.4.99.28]
K8P02_08185: transglycosylase domain-containing protein [K05366; EC 2.4.99.28, 3.4.16.4]
K8P02_12355: penicillin-binding protein [K05366; EC 2.4.99.28, 3.4.16.4]
pbpC (K8P02_04080): penicillin-binding protein 1C [K05367; EC 2.4.99.28]
K8P02_19730: FtsW/RodA/SpoVE family cell cycle protein [K03588; EC 2.4.99.28]
rodA (K8P02_15270): rod shape-determining protein RodA [K05837; EC 2.4.99.28]
K8P02_15275: penicillin-binding protein 2 [K05515; EC 3.4.16.4]
K8P02_19750: transpeptidase family protein [K03587; EC 3.4.16.4]
dacB (K8P02_18240): D-alanyl-D-alanine carboxypeptidase/D-alanyl-D-alanine-endopeptidase [K07259; EC 3.4.16.4, 3.4.21.-]
